Cellular respiration > pyruvate oxidation > mitochondrial pyruvate dehydrogenase complex > component E1 heterodimer > subunit beta
Beta vulgaris, MapMan bin assignment (PLAZA 5.0)

Identifier: 2.2.1.1.2
Parent bin: Cellular respiration > pyruvate oxidation > mitochondrial pyruvate dehydrogenase complex > component E1 heterodimer

Genes assigned to this bin (1):
- EL10Ac5g11340
